EMBL GEMs Roseivivax atlanticus 22II s10s: Reactions with no subsystem
Organism: Roseivivax atlanticus 22II s10s
22 reactions and 15 genes.

1. Alcohol dehydrogenase (propanol), EC 1.1.1.202
   Nicotinamide adenine dinucleotide + 1-Propanol <-> H+ + Nicotinamide adenine dinucleotide - reduced + Propanal  (cytosol)
   Genes: WP_043845757.1 or WP_043846910.1

2. Cystathionine b synthase
   L-Homocysteine + L-Serine -> H2O + L Cystathionine  (cytosol)

3. Cystathionine g lyase
   H2O + L Cystathionine -> 2-Oxobutanoate + L-Cysteine + Ammonium  (cytosol)
   Genes: WP_043841206.1

4. SCYSSL
   2 Reduced glutathione + S-Sulfo-L-cysteine <-> L-Cysteine + Oxidized glutathione + H+ + Sulfite  (cytosol)

5. Biomass reaction
   0.000215957 10-Formyltetrahydrofolate + 0.497466 L-Alanine + 0.000215957 S-Adenosyl-L-methionine + 0.286451 L-Arginine + 0.233442 L-Asparagine + 0.233442 L-Aspartate + 52.4155 ATP + 0.00504062 Calcium + 0.00504062 Chloride + 0.000557809 Coenzyme A + 9.68419e-05 Co2+ + 0.129292 CTP + 0.000686609 Cu2+ + 0.0886878 L-Cysteine + 0.0253397 DATP + 0.0261638 DCTP + 0.0261638 DGTP + 0.0253397 DTTP + 0.000215957 Flavin adenine dinucleotide oxidized + 0.00650293 Fe2+ + 0.00756142 Fe3+ + 0.254849 L-Glutamine + 0.254849 L-Glutamate + 0.59329 Glycine + 0.208303 GTP + 47.0666 H2O + 0.0917461 L-Histidine + 0.281354 L-Isoleucine + 0.189029 Potassium + 0.436303 L-Leucine + 0.332324 L-Lysine + 0.148832 L-Methionine + 0.00840103 Magnesium + 0.000215957 5,10-Methylenetetrahydrofolate + 0.000669178 Mn2+ + 9.68419e-05 Menaquinol 8 + 0.00177318 Nicotinamide adenine dinucleotide + 0.000432883 Nicotinamide adenine dinucleotide phosphate + 0.179414 L-Phenylalanine + 0.214074 L-Proline + 0.000215957 Pyridoxal 5'-phosphate + 0.000215957 Riboflavin + 0.208977 L-Serine + 0.004201 Sulfate + 0.000215957 5,6,7,8-Tetrahydrofolate + 0.000215957 Thiamine diphosphate + 0.245675 L-Threonine + 0.0550478 L-Tryptophan + 0.133541 L-Tyrosine + 0.0968419 Undecaprenyl-diphospho-N-acetylmuramoyl-(N-acetylglucosamine)-L-ala-D-glu-meso-2,6-diaminopimeloyl-D-ala-D-ala + 0.139553 UTP + 0.409798 L-Valine + 0.000330231 Zinc -> 52.2462 ADP + 52.2462 H+ + 52.242 Phosphate + 0.749462 Diphosphate  (cytosol)

6. 3 hydroxyacyl CoA dehydratase  3 hydroxydodecanoyl CoA
   (S)-3-Hydroxydodecanoyl-CoA <-> H2O + Trans Dodec 2 enoyl CoA  (cytosol)
   Genes: WP_043846047.1

7. Flavodoxin reductase (NADPH), EC 1.19.1.1, 1.19.1.
   H+ + Nicotinamide adenine dinucleotide phosphate - reduced + Flavodoxin (oxidized) - obsolete -> Nicotinamide adenine dinucleotide phosphate + Flavodoxin (reduced) - obsolete  (cytosol)
   Genes: WP_043843326.1 and WP_043847522.1

8. Glutaredoxin reductase, EC 1.8.4.2
   Glutaredoxin (oxidized) + 2 Reduced glutathione -> Glutaredoxin (reduced) + Oxidized glutathione  (cytosol)
   Genes: WP_043844801.1

9. 3 hydroxyacyl CoA dehydrogenase  acetoacetyl CoA
   Acetoacetyl-CoA + H+ + Nicotinamide adenine dinucleotide - reduced <-> Nicotinamide adenine dinucleotide + S 3 Hydroxybutyryl CoA  (cytosol)
   Genes: WP_043845348.1

10. 3 hydroxyacyl CoA dehydratase  3 hydroxybutanoyl CoA
   S 3 Hydroxybutyryl CoA <-> Crotonoyl-CoA + H2O  (cytosol)
   Genes: WP_043846047.1

11. IMP cyclohydrolase, EC 3.5.4.10
   5-Formamido-1-(5-phospho-D-ribosyl)imidazole-4-carboxamide -> H2O + IMP  (cytosol)
   Genes: WP_043845308.1

12. 3-ketoacyl-CoA thiolase, EC 2.3.1.9
   3-Oxohexanoyl-CoA + Coenzyme A -> Acetyl-CoA + Butanoyl-CoA  (cytosol)
   Genes: WP_043845028.1 or WP_043846138.1

13. Hydroxymethylglutaryl CoA synthase (ir), EC 2.3.3.10
   Acetoacetyl-CoA + Acetyl-CoA + H2O -> Coenzyme A + H+ + Hydroxymethylglutaryl CoA  (cytosol)

14. 3-ketoacyl-CoA thiolase, EC 2.3.1.9
   3-Oxooctanoyl-CoA + Coenzyme A -> Acetyl-CoA + Hexanoyl-CoA (n-C6:0CoA)  (cytosol)
   Genes: WP_043846138.1

15. 3-ketoacyl-CoA thiolase, EC 2.3.1.9
   3-Oxodecanoyl-CoA + Coenzyme A -> Acetyl-CoA + Octanoyl-CoA (n-C8:0CoA)  (cytosol)
   Genes: WP_043846138.1

16. 3-ketoacyl-CoA thiolase, EC 2.3.1.9
   3-Oxododecanoyl-CoA + Coenzyme A -> Acetyl-CoA + Decanoyl-CoA (n-C10:0CoA)  (cytosol)
   Genes: WP_043846138.1

17. 3-ketoacyl-CoA thiolase, EC 2.3.1.9
   3-Oxotetradecanoyl-CoA + Coenzyme A -> Acetyl-CoA + Dodecanoyl-CoA (n-C12:0CoA)  (cytosol)
   Genes: WP_043846138.1

18. 3-ketoacyl-CoA thiolase, EC 2.3.1.9
   3-Oxohexadecanoyl-CoA + Coenzyme A -> Acetyl-CoA + Tetradecanoyl-CoA (n-C14:0CoA)  (cytosol)
   Genes: WP_043846138.1

19. Phosphoglycerate kinase
   3-Phospho-D-glyceroyl phosphate + ADP <-> 3-Phospho-D-glycerate + ATP  (cytosol)
   Genes: WP_043845890.1

20. Phosphoglycerate mutase, EC 5.4.2.12
   3-Phospho-D-glycerate <-> D-Glycerate 2-phosphate  (cytosol)
   Genes: WP_043844394.1

21. Succinyldiaminopimelate transaminase, EC 2.6.1.17
   L-Glutamate + N-Succinyl-2-L-amino-6-oxoheptanedioate -> 2-Oxoglutarate + N-Succinyl-LL-2,6-diaminoheptanedioate  (cytosol)
   Genes: WP_043843250.1

22. Xylose isomerase, EC 5.3.1.5
   D-Fructose -> D-Glucose  (cytosol)
   Genes: WP_043842401.1